Organism: Pseudolabrys taiwanensis. Proteins placed by automatic annotation (unreviewed entries).

Sub-pathway: (S)-malate from isocitrate
Step 2 of 2: malate synthase (EC 2.3.3.9). Genes: glcB (DW352_05655, A0A345ZSZ8)
  glyoxylate + acetyl-CoA + H2O = (S)-malate + CoA + H(+) [RHEA:18181]

Pathway: glyoxylate cycle (carbohydrate metabolism) in Pseudolabrys taiwanensis.
